# Thiamine metabolism - Parageobacillus caldoxylosilyticus
KEGG pathway pcal00730
Organism: Parageobacillus caldoxylosilyticus (Prokaryotes > Bacteria > Bacilli > Parageobacillus)
Genes are placed on KEGG's reference pathway by orthology. The organism may not use every step.
Class: Metabolism > Metabolism of cofactors and vitamins

## Thiamine salvage pathway, HMP/HET => TMP (module M00899, complete in this genome)
1. 5-(2-Hydroxyethyl)-4-methylthiazole => 4-Methyl-5-(2-phosphooxyethyl)thiazole. ATP + 5-(2-Hydroxyethyl)-4-methylthiazole <=> ADP + 4-Methyl-5-(2-phosphooxyethyl)thiazole (R04448, EC 2.7.1.50). Catalysed by hydroxyethylthiazole kinase: thiM (BV455_00216).
2. New starting compound: 4-Amino-5-hydroxymethyl-2-methylpyrimidine => 4-Amino-2-methyl-5-(phosphooxymethyl)pyrimidine. ATP + 4-Amino-5-hydroxymethyl-2-methylpyrimidine <=> ADP + 4-Amino-2-methyl-5-(phosphooxymethyl)pyrimidine (R03471, EC 2.7.1.49). Catalysed by hydroxymethylpyrimidine/phosphomethylpyrimidine kinase: thiD (BV455_00215).
3. 4-Amino-2-methyl-5-(phosphooxymethyl)pyrimidine => 4-Amino-5-hydroxymethyl-2-methylpyrimidine diphosphate. ATP + 4-Amino-2-methyl-5-(phosphooxymethyl)pyrimidine <=> ADP + 4-Amino-5-hydroxymethyl-2-methylpyrimidine diphosphate (R04509, EC 2.7.4.7). Catalysed by hydroxymethylpyrimidine/phosphomethylpyrimidine kinase: thiD.
4. 4-Amino-5-hydroxymethyl-2-methylpyrimidine diphosphate + 4-Methyl-5-(2-phosphooxyethyl)thiazole => Thiamin monophosphate. 4-Amino-5-hydroxymethyl-2-methylpyrimidine diphosphate + 4-Methyl-5-(2-phosphooxyethyl)thiazole <=> Diphosphate + Thiamin monophosphate (R03223, EC 2.5.1.3). Catalysed by thiamine-phosphate pyrophosphorylase: thiE (BV455_00214).

## Thiamine biosynthesis, prokaryotes, AIR (+ DXP/glycine) => TMP/TPP (module M00895, partly present)
1. Sulfur-carrier protein => Adenylyl-[sulfur-carrier protein]. Sulfur-carrier protein + ATP <=> Adenylyl-[sulfur-carrier protein] + Diphosphate (R07459, EC 2.7.7.73). Catalysed by sulfur carrier protein ThiS adenylyltransferase: moeB (BV455_01132).
2. Adenylyl-[sulfur-carrier protein] => Thiocarboxy-[sulfur-carrier protein]. [Enzyme]-S-sulfanylcysteine + Adenylyl-[sulfur-carrier protein] + Reduced acceptor <=> AMP + Thiocarboxy-[sulfur-carrier protein] + [Enzyme]-cysteine + Acceptor (R07461, EC 2.8.1.4). Catalysed by tRNA uracil 4-sulfurtransferase: thiI (BV455_02539).
3. New starting compound: Glycine => Iminoglycine. Glycine + Oxygen <=> Iminoglycine + Hydrogen peroxide (R07463, EC 1.4.3.19). Catalysed by glycine oxidase: thiO (BV455_01135).
4. 1-Deoxy-D-xylulose 5-phosphate + Iminoglycine + Thiocarboxy-[sulfur-carrier protein] => 2-[(2R,5Z)-2-Carboxy-4-methylthiazol-5(2H)-ylidene]ethyl phosphate. 1-Deoxy-D-xylulose 5-phosphate + Iminoglycine + Thiocarboxy-[sulfur-carrier protein] <=> 2-[(2R,5Z)-2-Carboxy-4-methylthiazol-5(2H)-ylidene]ethyl phosphate + Sulfur-carrier protein + 2 H2O (R10247, EC 2.8.1.10). Catalysed by thiazole synthase: thiG (BV455_01133).
5. 2-[(2R,5Z)-2-Carboxy-4-methylthiazol-5(2H)-ylidene]ethyl phosphate <=> 2-(2-Carboxy-4-methylthiazol-5-yl)ethyl phosphate (R09977, EC 5.3.99.10). Catalysed by thiazole tautomerase (transcriptional regulator TenI): tenI (BV455_01136).
6. New starting compound: Aminoimidazole ribotide => 4-Amino-2-methyl-5-(phosphooxymethyl)pyrimidine. Aminoimidazole ribotide + S-Adenosyl-L-methionine <=> 4-Amino-2-methyl-5-(phosphooxymethyl)pyrimidine + 5'-Deoxyadenosine + L-Methionine + Formate + CO (R03472, EC 4.1.99.17). Catalysed by phosphomethylpyrimidine synthase: thiC (BV455_01374).
7. 4-Amino-2-methyl-5-(phosphooxymethyl)pyrimidine => 4-Amino-5-hydroxymethyl-2-methylpyrimidine diphosphate. Reaction R04509 (thiD), as in step 3 of module M00899.
8. 4-Amino-5-hydroxymethyl-2-methylpyrimidine diphosphate + 2-(2-Carboxy-4-methylthiazol-5-yl)ethyl phosphate => Thiamin monophosphate. 4-Amino-5-hydroxymethyl-2-methylpyrimidine diphosphate + 2-(2-Carboxy-4-methylthiazol-5-yl)ethyl phosphate <=> Thiamin monophosphate + Diphosphate + CO2 (R10712, EC 2.5.1.3). Catalysed by thiamine-phosphate pyrophosphorylase: thiE.
9. Thiamin monophosphate => Thiamin diphosphate. Reaction R00617. No gene is listed for this step.

## Further reactions
* Thiamin monophosphate => Thiamine. Thiamin monophosphate + H2O <=> Thiamine + Orthophosphate (R02135, EC 3.1.3.1, 3.1.3.100). Catalysed by alkaline phosphatase: phoB_1 (BV455_00260), phoA (BV455_01822), phoB_3 (BV455_03564); ribosome biogenesis GTPase / thiamine phosphate phosphatase: rsgA (BV455_00695).
* Thiamine => Thiamin diphosphate. ATP + Thiamine <=> AMP + Thiamin diphosphate (R00619, EC 2.7.6.2). Catalysed by thiamine pyrophosphokinase: thiN (BV455_00693).
* Thiamin diphosphate => Thiamin monophosphate. Thiamin diphosphate + H2O <=> Thiamin monophosphate + Orthophosphate (R00615, EC 3.6.1.-). Catalysed by ribosome biogenesis GTPase / thiamine phosphate phosphatase: rsgA.
* Thiamin diphosphate => Thiamin triphosphate. Thiamin diphosphate + ADP <=> Thiamin triphosphate + AMP (R11319, EC 2.7.4.3). Catalysed by adenylate kinase: adk (BV455_01631).
* Thiamine => 4-Amino-5-hydroxymethyl-2-methylpyrimidine + 5-(2-Hydroxyethyl)-4-methylthiazole. Thiamine + H2O <=> 4-Amino-5-hydroxymethyl-2-methylpyrimidine + 5-(2-Hydroxyethyl)-4-methylthiazole + H+ (R02133, EC 3.5.99.2). Catalysed by thiaminase (transcriptional activator TenA): tenA (BV455_01140).
* 4-Amino-5-aminomethyl-2-methylpyrimidine => 4-Amino-5-hydroxymethyl-2-methylpyrimidine. 4-Amino-5-aminomethyl-2-methylpyrimidine + H2O <=> 4-Amino-5-hydroxymethyl-2-methylpyrimidine + Ammonia (R09993, EC 3.5.99.2). Catalysed by thiaminase (transcriptional activator TenA): tenA.
* D-Glyceraldehyde 3-phosphate + Pyruvate => 1-Deoxy-D-xylulose 5-phosphate. Pyruvate + D-Glyceraldehyde 3-phosphate <=> 1-Deoxy-D-xylulose 5-phosphate + CO2 (R05636, EC 2.2.1.7). Catalysed by 1-deoxy-D-xylulose-5-phosphate synthase: dxs (BV455_03032).
* [Enzyme]-cysteine + L-Cysteine => [Enzyme]-S-sulfanylcysteine. [Enzyme]-cysteine + L-Cysteine <=> [Enzyme]-S-sulfanylcysteine + L-Alanine (R07460, EC 2.8.1.7). Catalysed by cysteine desulfurase: iscS_1 (BV455_02538), nifS (BV455_02742), iscS_2 (BV455_02777).

## Modules complete in this genome
* Thiamine salvage pathway, HMP/HET => TMP (M00899)
